Gut microbiome atlas model msp_1149: Propanoate metabolism
Organism: unclassified Lachnospiraceae (metagenomic species pangenome msp_1149)
7 reactions.
The model file names no subsystems; reactions are grouped by the subsystem or pathway that their identifiers have in BiGG, VMH, KEGG or MetaCyc, so a group may be only a fragment of its pathway.

- CoA + Propionyladenylate => AMP + Propionyl-CoA in the cytosol. Propinol adenylate:CoA ligase (AMP-forming) (EC 6.2.1.1, 6.2.1.17), no gene assigned.
- Phosphate + H+ + Propionyl-CoA <=> CoA + Propionyl phosphate in the cytosol. acetyl-CoA:phosphate acetyltransferase (EC 2.3.1.8), no gene assigned.
- ADP + Propionyl phosphate => ATP + H+ + Propionate in the cytosol. ATP:acetate phosphotransferase (EC 2.7.2.1, 2.7.2.15), no gene assigned.
- Glycerone-phosphate => Phosphate + H+ + 2-Oxopropanal in the cytosol. Glycerone-phosphate phospho-lyase (EC 4.2.3.3), no gene assigned.
- PPi + Propionyladenylate => ATP + H+ + Propionate in the cytosol. Propanoate:CoA ligase (AMP-forming) (EC 6.2.1.1, 6.2.1.17), no gene assigned.
- NADH + H+ + L-Lactaldehyde => NAD + 1,2-Propanediol in the cytosol. Propane-1,2-diol:NAD+ oxidoreductase (EC 1.1.1.77), no gene assigned.
- CoA + 2-Oxobutyrate => Formate + Propionyl-CoA in the cytosol. Acetyl-CoA:formate C-acetyltransferase (EC 2.3.1.54), no gene assigned.